Adenosylcobalamin biosynthesis in Streptomyces mobaraensis

Class: Cofactor biosynthesis. Proteins placed by automatic annotation (unreviewed entries).

Sub-pathway: cob(II)yrinate a,c-diamide from precorrin-2 (aerobic route)
Step 9 of 10: hydrogenobyrinic acid a,c-diamide synthase (glutamine-hydrolyzing) (EC 6.3.5.9). Genes: cobB (FRZ00_18110, A0A5N5W676)
  hydrogenobyrinate + 2 L-glutamine + 2 ATP + 2 H2O = hydrogenobyrinate a,c-diamide + 2 L-glutamate + 2 ADP + 2 phosphate + 2 H(+) [RHEA:12544]

Sub-pathway: cob(II)yrinate a,c-diamide from sirohydrochlorin (anaerobic route)
Step 6 of 10: cobalt-precorrin-5B (C(1))-methyltransferase (EC 2.1.1.195). Genes: cbiD (FRZ00_13215, A0A5N5W9M6)
  Co-precorrin-5B + S-adenosyl-L-methionine = Co-precorrin-6A + S-adenosyl-L-homocysteine [RHEA:26285]

Sub-pathway: adenosylcobalamin from cob(II)yrinate a,c-diamide
Step 2 of 7: corrinoid adenosyltransferase (EC 2.5.1.17). Genes: FRZ00_03480 (A0A5N5WFR7)
  2 cob(II)alamin + reduced [electron-transfer flavoprotein] + 2 ATP = 2 adenosylcob(III)alamin + 2 triphosphate + oxidized [electron-transfer flavoprotein] + 3 H(+) [RHEA:28671]
  2 cob(II)yrinate a,c diamide + reduced [electron-transfer flavoprotein] + 2 ATP = 2 adenosylcob(III)yrinate a,c-diamide + 2 triphosphate + oxidized [electron-transfer flavoprotein] + 3 H(+) [RHEA:11528]
Step 5 of 7: adenosylcobinamide-phosphate guanylyltransferase (EC 2.7.7.62); adenosylcobinamide kinase (EC 2.7.1.156). Genes: FRZ00_19580 (A0A5N5W6T8)
  adenosylcob(III)inamide phosphate + GTP + H(+) = adenosylcob(III)inamide-GDP + diphosphate [RHEA:22712]
  adenosylcob(III)inamide + GTP = adenosylcob(III)inamide phosphate + GDP + H(+) [RHEA:15765]
  adenosylcob(III)inamide + ATP = adenosylcob(III)inamide phosphate + ADP + H(+) [RHEA:15769]
Step 7 of 7: adenosylcobinamide-GDP ribazoletransferase (EC 2.7.8.26). Genes: cobS (FRZ00_19605, A0A5N5W5E5)
  alpha-ribazole + adenosylcob(III)inamide-GDP = adenosylcob(III)alamin + GMP + H(+) [RHEA:16049]
  alpha-ribazole 5'-phosphate + adenosylcob(III)inamide-GDP = adenosylcob(III)alamin 5'-phosphate + GMP + H(+) [RHEA:23560]

Not placed at a step:
Other members. Genes: cbiE (FRZ00_33055, A0A5N5VZK3), cobQ (FRZ00_18095, A0A5N5W5U2), cobD (FRZ00_18090, A0A5N5W741), FRZ00_13220 (A0A5N5W810), cbiE (FRZ00_13190, A0A5N5W896), cobM (FRZ00_13195, A0A5N5W8H3), FRZ00_13230 (A0A5N5W9D7), FRZ00_13235 (A0A5N5WAC6)
